glucose and glucose-1-phosphate degradation

Organism: Oryza meridionalis
Source: OmeridionalisCyc enzyme list, placed on PMN pathways by enzyme name (computationally predicted pathway/genome database)

Identifier: GLUCOSE1PMETAB-PWY
Pathway class: Sugar Degradation
Linked pathways: α-D-glucopyranose 1-phosphate -> glycogen degradation I -> D-galactose degradation I (Leloir pathway)
Evidence in the reference record: experimental

Summary (from the reference record of this pathway):
General Background

It is well known that Escherichia coli can use glucose as a sole source of carbon and energy. The D isomer of glucose is widely found in nature and the β-D-glucopyranose anomer is predominant in aqueous solution [Franks87]. Exogenous β-D-glucopyranose enters the cell through outer membrane porins and is then actively transported into the cell via the inner membrane phosphotransferase system (PTS) which transforms it into β-D-glucose 6-phosphate as it crosses the cell membrane. β-D-glucose 6-phosphate is also produced biosynthetically during gluconeogenesis. β-D-glucose 6-phosphate is one of the basic precursor metabolites for biosynthetic pathways. It is also a substrate for the central degradative pathways glycolysis and the pentose phosphate cycle.

Escherichia coli can also grow on exogenously supplied glucose-1-phosphate (minimal medium containing glucose 1-phosphate) as sole carbon source [PMID 1648777]. Endogenous α-D-glucopyranose 1-phosphate is an intermediate in the metabolism of glycogen and D-galactose. It is a building block for the sugar nucleotide UDP-α-D-glucose, which is used in some biosynthetic pathways. Reviewed by Mayer, C. and W. Boos in [ECOSAL] (see below).

About This Pathway

The dashed line connecting D-glucose with β-D-glucopyranose is meant to show that the pathway is possible, but incompletely defined. The anomeric form (α or β) of the D-glucose product of EC 3.1.3.10 is not specified by the EC and it was not found in the literature for the indicated phosphatases. However, if α-D-glucopyranose is produced, it may either spontaneously convert to β-D-glucopyranose, or Escherichia coli aldose-1-epimerase (mutarotase, EC 5.1.3.3) could convert it to β-D-glucopyranose [PMID 7966338] and in [PMID 4711601].

Substrates β-D-glucopyranose and α-D-glucopyranose 1-phosphate may be derived from exogenous sources, or endogenously produced, as indicated by the input pathway links. In general, the ability to utilize sugars and their modes of utilization are strain-dependent in Escherichia coli.

Exogenous β-D-glucopyranose uptake via the PTS curbs the utilization of other exogenous sugars, which is known as the glucose effect. This effect is lost if β-D-glucopyranose becomes limiting. Under these conditions β-D-glucopyranose can also enter the cell without phosphorylation, via outer membrane porins and the Mgl ABC transporter (not shown).

Endogenous β-D-glucopyranose can be produced by pathways for the degradation of glucose-containing disaccharides such as maltose (see pathway glycogen degradation I) α,α-trehalose, α-lactose and melibiose, as shown in the pathway links. In contrast to exogenous β-D-glucopyranose which is phosphorylated by the PTS, endogenous β-D-glucopyranose is phosphorylated by glucokinase before entering central metabolism, as shown in the pathway links (in [PMID 9023215]). More recently, a role for glucokinase and glucose in a complex regulatory mechanism for maltose utilization involving Glk, MalT, Mlc and PtsG has been proposed [PMID 19028900].

It is possible that high levels of β-D-glucopyranose could accumulate inside the cell under certain conditions. It has been shown that the maltose acetyltransferase product of gene maa efficiently acetylates both maltose and β-D-glucopyranose (not shown). Evidence suggests that acetylation could be a detoxification mechanism in which acetylated β-D-glucopyranose diffuses from the cell [PMID 7012137, 1856235].

There is evidence that β-D-glucopyranose can be oxidized to D-glucono-1,5-lactone (glucono-δ-lactone) by inner membrane glucose dehydrogenase. However, the fate of the D-glucono-1,5-lactone remains unclear. It has been reported that membrane vesicles from glucose-grown Escherichia coli oxidized glucose to gluconate in the presence of pyrroloquinoline quinone, a cofactor for glucose dehydrogenase [PMID 3926746]. A gluconolactonase (EC 3.1.1.17) has been partially characterized in Escherichia coli, but its D-gluconate product was not specifically identified [PMID 4625870] and no gene encoding this enzyme has been identified. D-gluconate can be degraded by a glucose utilization pathway that was described early [PMID 14882337], as shown in the pathway link. In addition, more recent work suggested possible excretion of D-gluconate although this compound was not specifically identified [PMID 20215780].

α-D-glucopyranose 1-phosphate is reversibly converted by phosphoglucomutase to α-D-glucose 6-phosphate. α-D-glucopyranose 1-phosphate is used in glycogen biosynthesis (see glycogen biosynthesis I (from ADP-D-Glucose)) and is produced during glycogen degradation (see glycogen degradation I). α-D-glucose 6-phosphate may spontaneously convert to β-D-glucose 6-phosphate in the physiological pH range [PMID 14275652]. In addition, a glucose-6-phosphate 1-epimerase had been identified in Escherichia coli ATCC 9637 that could catalyze this production of β-D-glucose 6-phosphate.

Several phosphatases may catalyze the production of D-glucose (anomeric form unspecified) from α-D-glucopyranose 1-phosphate. The product of gene agp is a periplasmic enzyme that scavenges glucose and allows Escherichia coli to grow with glucose-1-phosphate as sole carbon source [PMID 1648777] and in [PMID 12782623].

Reviewed in Mayer, C. and W. Boos (2005) "Hexose/Pentose and Hexitol/Pentitol Metabolism." EcoSal module 3.4.1 [ECOSAL].

Reactions in order:
1. H2O + α-D-glucopyranose 1-phosphate => phosphate + D-glucopyranose (EC 3.1.3.10; GLUCOSE-1-PHOSPHAT-RXN; location: periplasm (sensu Gram-negative Bacteria), cytosol)
   no enzyme is linked to this step in the database
2. a ubiquinone [inner membrane (sensu Gram-negative Bacteria)] + D-glucopyranose [out] => a ubiquinol [inner membrane (sensu Gram-negative Bacteria)] + D-glucono-1,5-lactone [out] (EC 1.1.5.2; RXN0-6373; location: inner membrane (sensu Gram-negative Bacteria))
   enzyme: glucose dehydrogenase, encoded by OMERI12G10390, OMERI07G04120, OMERI05G07530
3. D-glucono-1,5-lactone + H2O => H+ + D-gluconate (EC 3.1.1.17; GLUCONOLACT-RXN; spontaneous)
4. D-glucopyranose + ATP => D-glucopyranose 6-phosphate + ADP + H+ (EC 2.7.1.1, 2.7.1.2; GLUCOKIN-RXN)
   enzyme: hexokinase, encoded by OMERI05G21240, OMERI06G09100, OMERI07G05150, OMERI01G06040, OMERI01G27110, OMERI08G07530, OMERI01G40380, OMERI05G12740
   follows step 1
5. α-D-glucopyranose 1-phosphate <=> D-glucopyranose 6-phosphate (EC 5.4.2.2; PHOSPHOGLUCMUT-RXN)
   enzyme: phosphoglucomutase, encoded by OMERI06G16280, OMERI07G10090, OMERI03G28380, OMERI10G03690

Genes (15): OMERI12G10390, OMERI07G04120, OMERI05G07530, OMERI05G21240, OMERI06G09100, OMERI07G05150, OMERI01G06040, OMERI01G27110, OMERI08G07530, OMERI01G40380, OMERI05G12740, OMERI06G16280, OMERI07G10090, OMERI03G28380, OMERI10G03690
